One subsystem of Gut microbiome atlas model msp_1405, a genome-scale metabolic model of unclassified Lachnospiraceae (metagenomic species pangenome msp_1405): 10 reactions.
The model file names no subsystems; reactions are grouped by the subsystem or pathway that their identifiers have in BiGG, VMH, KEGG or MetaCyc, so a group may be only a fragment of its pathway.

reaction | equation | compartment | EC | gene rule | PMID
L-Serine hydro-lyase (adding indoleglycerol-phosphate) | L-Serine + indol => H2O + L-Tryptophan | cytosol | 4.2.1.20 | - | -
Phosphoenolpyruvate:D-erythrose-4-phosphate | H2O + Phosphoenolpyruvate + D-Erythrose4-phosphate => Phosphate + H+ + DAHP | cytosol | 2.5.1.54, 4.1.2.15 | - | -
2-Dehydro-3-deoxy-D-arabino-heptonate 7-phosphate phosphate-lyase | DAHP => Phosphate + H+ + 5-Dehydroquinate | cytosol | 4.2.3.4, 4.6.1.3 | - | -
3-Dehydroquinate hydro-lyase | 5-Dehydroquinate => H2O + 3-Dehydroshikimate | cytosol | 4.2.1.10 | - | -
Shikimate:NADP+ 5-oxidoreductase | NADP + Shikimate <=> NADPH + H+ + 3-Dehydroshikimate | cytosol | 1.1.1.25, 1.1.1.282 | - | -
(1S,2R)-1-C-(indol-3-yl)glycerol 3-phosphate | Glyceraldehyde3-phosphate + indol => Indoleglycerol phosphate | cytosol | 4.1.2.8, 4.2.1.20 | - | -
ATP:shikimate 3-phosphotransferase | ATP + Shikimate => ADP + 3-phosphoshikimate | cytosol | 2.7.1.71 | - | -
Phosphoenolpyruvate:3-phosphoshikimate | Phosphoenolpyruvate + 3-phosphoshikimate <=> Phosphate + H+ + 5-O--1-Carboxyvinyl-3-phosphoshikimate | cytosol | 2.5.1.19 | - | -
5-O-(1-Carboxyvinyl)-3-phosphoshikimate phosphate-lyase | 5-O--1-Carboxyvinyl-3-phosphoshikimate => Phosphate + H+ + Chorismate | cytosol | 4.2.3.5 | - | -
Chorismate pyruvatemutase | Chorismate => Prephenate | cytosol | 5.4.99.5 | - | -

Subsystem: Phenylalanine, tyrosine and tryptophan biosynthesis